Fructose and mannose metabolism in Bosea thiooxidans DSM 9653
Subsystem of AGORA2 Bosea thiooxidans DSM 9653, a genome-scale metabolic model of Bosea thiooxidans DSM 9653, version 2.01. It holds 8 reactions and 11 genes.

1. D-Fructose 1-Phosphate D-Glyceraldehyde-3-Phosphate-Lyase (FBA2), EC 4.1.2.13
   D-Fructose 1-phosphate <-> Dihydroxyacetone phosphate + D-Glyceraldehyde  (cytosol)
   Genes: B5Y19_RS17730

2. Mannose-1-Phosphate Guanylyltransferase (GDP) (MAN1PT2), EC 2.7.7.22
   GDP + H+ + D-Mannose 1-phosphate -> GDP-alpha-D-mannose(2-) + phosphate  (cytosol)
   Genes: B5Y19_RS02980

3. D-mannitol dehydrogenase (MANAD_D), EC 1.1.1.67, 1.1.1.11
   D-Mannitol + NAD+ <-> D-Fructose + H+ + NADH  (cytosol)
   Genes: B5Y19_RS04405

4. Hexokinase (D-Fructose:ATP) (HEX7), EC 2.7.1.1, 2.7.1.4
   ATP + D-Fructose -> ADP + D-Fructose 6-phosphate + H+  (cytosol)
   Genes: B5Y19_RS15660 or B5Y19_RS24740

5. D-Fructose-6-phosphate D-erythrose-4-phosphate-lyase (F6PE4PL), EC 4.1.2.22
   D-Fructose 6-phosphate + phosphate -> Acetyl phosphate + D-Erythrose 4-phosphate + H2O  (cytosol)
   Genes: B5Y19_RS00890

6. Mannose-6-Phosphate Isomerase (MAN6PI), EC 5.3.1.8
   D-Mannose 6-phosphate <-> D-Fructose 6-phosphate  (cytosol)
   Genes: B5Y19_RS25010 or B5Y19_RS11075 or B5Y19_RS18215

7. sorbitol-6-phosphate dehydrogenase (SBTPD), EC 1.1.1.140
   NAD+ + D-Sorbitol 6-phosphate <-> D-Fructose 6-phosphate + H+ + NADH  (cytosol)
   Genes: B5Y19_RS03950

8. Phosphomannomutase (PMANM), EC 5.4.2.8
   D-Mannose 1-phosphate <-> D-Mannose 6-phosphate  (cytosol)
   Genes: B5Y19_RS02970

Genes: B5Y19_RS00890, B5Y19_RS17730, B5Y19_RS15660, B5Y19_RS24740, B5Y19_RS02980, B5Y19_RS25010, B5Y19_RS11075, B5Y19_RS18215, B5Y19_RS04405, B5Y19_RS02970, B5Y19_RS03950